# Two-component system - Bacillus tropicus
KEGG pathway btro02020
Organism: Bacillus tropicus (Prokaryotes > Bacteria > Bacilli > Bacillus)
Derived from the reference map by orthology, which does not show that the pathway is active here.
Only part of this genome's gene assignments is listed here.
Class: Environmental Information Processing > Signal transduction

Interactions and regulation (reference wiring, genes placed by orthology):
  Orthophosphate is linked to phoR/FJR70_09795 [phoR] (relation type not given).
  phoR/FJR70_09795 [phoR] activates phoP by phosphorylation.
  phoP induces expression of FJR70_04160 [ALP]/FJR70_15520 [ALP].
  Potassium cation activates kdpD.
  Bacitracin/Ramoplanin A2/Vancomycin is linked to FJR70_29840 [liaS] (relation type not given).
  Oxygen is linked to resE (relation type not given).
  walK activates walR by phosphorylation.
  FJR70_03370 [salK] activates FJR70_03365 [salR] by phosphorylation.
  The complex of FJR70_00870 [cheA]/FJR70_27160 [cheA] + FJR70_19460 [mcp] activates FJR70_00865 [cheY] by phosphorylation.
  FJR70_00890 [cheR]/FJR70_27155 [cheR] activates FJR70_19460 [mcp] by methylation.
  kinB/FJR70_05885 [kinB]/FJR70_10505 [kinB] activates spo0F by phosphorylation.
  FJR70_28945 [kinD] activates spo0F and spo0A by phosphorylation.
  (S)-Malate is linked to dcuS (relation type not given).
  FJR70_04130 [agrC] activates FJR70_04125 [agrA] by phosphorylation.
  L-Glutamine is linked to FJR70_01475 [glnK]/FJR70_03605 [glnK] (relation type not given).

Genes:
  malS (FJR70_01470): oxaloacetate-decarboxylating malate dehydrogenase [K00027; EC 1.1.1.38]
  FJR70_16755: NAD-dependent malic enzyme [K00027; EC 1.1.1.38]
  FJR70_25130: NAD-dependent malic enzyme [K00027; EC 1.1.1.38]
  FJR70_08965: nitrate reductase subunit alpha [K00370; EC 1.7.5.1, 1.7.99.-]
  narH (FJR70_08960): nitrate reductase subunit beta [K00371; EC 1.7.5.1, 1.7.99.-]
  narI (FJR70_08950): respiratory nitrate reductase subunit gamma [K00374; EC 1.7.5.1, 1.7.99.-]
  cydA (FJR70_09885): cytochrome ubiquinol oxidase subunit I [K00425; EC 7.1.1.7]
  cydA (FJR70_17890): cytochrome ubiquinol oxidase subunit I [K00425; EC 7.1.1.7]
  cydA (FJR70_20245): cytochrome ubiquinol oxidase subunit I [K00425; EC 7.1.1.7]
  cydB (FJR70_09880): cytochrome d ubiquinol oxidase subunit II [K00426; EC 7.1.1.7]
  FJR70_13625: cytochrome C oxidase assembly protein [K00426; EC 7.1.1.7]
  cydB (FJR70_17895): cytochrome d ubiquinol oxidase subunit II [K00426; EC 7.1.1.7]
  FJR70_20250: hypothetical protein [K00426; EC 7.1.1.7]
  FJR70_00890: protein-glutamate O-methyltransferase CheR [K00575; EC 2.1.1.80]
  FJR70_27155: protein-glutamate O-methyltransferase CheR [K00575; EC 2.1.1.80]
  FJR70_11335: acetyl-CoA C-acyltransferase [K00626; EC 2.3.1.9]
  FJR70_13855: acetyl-CoA C-acetyltransferase [K00626; EC 2.3.1.9]
  FJR70_20870: acetyl-CoA C-acetyltransferase [K00626; EC 2.3.1.9]
  atoD (FJR70_08170): acetate CoA-transferase subunit alpha [K01034; EC 2.8.3.8, 2.8.3.9]
  FJR70_08165: CoA transferase subunit B [K01035; EC 2.8.3.8, 2.8.3.9]
  FJR70_04160: alkaline phosphatase [K01077; EC 3.1.3.1]
  FJR70_15520: alkaline phosphatase [K01077; EC 3.1.3.1]
  glsA (FJR70_03600): glutaminase GlsA [K01425; EC 3.5.1.2]
  glsA (FJR70_24520): glutaminase A [K01425; EC 3.5.1.2]
  kdpA (FJR70_26105): potassium-transporting ATPase potassium-binding subunit [K01546]
  kdpB (FJR70_26110): potassium-transporting ATPase subunit KdpB [K01547; EC 7.2.2.6]
  kdpC (FJR70_26115): potassium-transporting ATPase KdpC subunit [K01548]
  FJR70_20120: UDP-N-acetylglucosamine 2-epimerase (non-hydrolyzing) [K01791; EC 5.1.3.14]
  FJR70_20480: UDP-N-acetylglucosamine 2-epimerase (non-hydrolyzing) [K01791; EC 5.1.3.14]
  glnA (FJR70_11850): type I glutamate--ammonia ligase [K01915; EC 6.3.1.2]
  ctaA (FJR70_13445): heme A synthase [K02259; EC 1.17.99.9]
  dnaA (FJR70_21635): chromosomal replication initiator protein [K02313]
  FJR70_20495: nucleotide sugar dehydrogenase [K02472; EC 1.1.1.336]
  spo0F (FJR70_20830): two-component system, response regulator, stage 0 sporulation protein F [K02490]
  FJR70_00855: flagellar motor protein MotP [K02556]
  dltA (FJR70_29125): D-alanine--poly(phosphoribitol) ligase subunit DltA [K03367; EC 6.1.1.13]
  FJR70_19460: methyl-accepting chemotaxis protein [K03406]
  FJR70_00870: chemotaxis protein CheA [K03407; EC 2.7.13.3]
  FJR70_27160: response regulator [K03407; EC 2.7.13.3]
  FJR70_00865: response regulator [K03413]
  dltB (FJR70_29120): membrane protein involved in D-alanine export [K03739]
  dltD (FJR70_04920): D-alanine transfer protein [K03740]
  dltD (FJR70_29110): D-alanine transfer protein [K03740]
  lrgA (FJR70_21360): holin-like protein [K05338]
  lrgB (FJR70_21355): holin-like protein LrgB [K05339]
  FJR70_02885: M15 family metallopeptidase [K07260; EC 3.4.17.14]
  FJR70_09295: M15 family metallopeptidase [K07260; EC 3.4.17.14]
  FJR70_16335: M15 family metallopeptidase [K07260; EC 3.4.17.14]
  FJR70_18215: D-Ala-D-Ala carboxypeptidase VanY [K07260; EC 3.4.17.14]
  FJR70_09795: sensor histidine kinase [K07636; EC 2.7.13.3]
  phoR (FJR70_16675): sensory box histidine kinase PhoR [K07636; EC 2.7.13.3]
  kdpD (FJR70_26120): sensor histidine kinase KdpD [K07646; EC 2.7.13.3]
  resE (FJR70_00110): sensor histidine kinase ResE [K07651; EC 2.7.13.3]
  walK (FJR70_21495): cell wall metabolism sensor histidine kinase WalK [K07652; EC 2.7.13.3]
  phoP (FJR70_16680): two-component system, OmpR family, alkaline phosphatase synthesis response regulator PhoP [K07658]
  walR (FJR70_21500): two-component system, OmpR family, response regulator VicR [K07668]
  FJR70_19825: competence protein comp [K07680; EC 2.7.13.3]
  FJR70_05885: HAMP domain-containing histidine kinase [K07697; EC 2.7.13.3]
  FJR70_10505: two-component sensor histidine kinase [K07697; EC 2.7.13.3]
  kinB (FJR70_13765): sporulation sensor histidine kinase KinB [K07697; EC 2.7.13.3]
  kinB (FJR70_28965): sporulation kinase KinB [K07697; EC 2.7.13.3]
  spo0A (FJR70_14630): two-component system, response regulator, stage 0 sporulation protein A [K07699]
  lytS (FJR70_21370): sensor histidine kinase LytS [K07704; EC 2.7.13.3]
  FJR70_04130: GHKL domain-containing protein [K07706; EC 2.7.13.3]
  FJR70_04125: response regulator transcription factor [K07707]
  FJR70_01475: sensor histidine kinase [K07717; EC 2.7.13.3]
  FJR70_03605: GHKL domain-containing protein [K07717; EC 2.7.13.3]
  FJR70_20920: sensor histidine kinase [K07778; EC 2.7.13.3]
  FJR70_03075: ABC transporter permease [K09813]
  FJR70_04170: fatty acid desaturase [K10255; EC 1.14.19.23, 1.14.19.45]
  dcuS (FJR70_25115): two-component system sensor histidine kinase DcuS [K11614; EC 2.7.13.3]
  FJR70_29840: sensor histidine kinase [K11617; EC 2.7.13.3]
  FJR70_06260: HAMP domain-containing histidine kinase [K11633; EC 2.7.13.3]
  FJR70_18145: HAMP domain-containing histidine kinase [K11633; EC 2.7.13.3]
  FJR70_28945: DUF3149 domain-containing protein [K13532; EC 2.7.13.3]
  dltC (FJR70_29115): D-alanine--poly(phosphoribitol) ligase subunit DltC [K14188; EC 6.1.1.13]
  mprF (FJR70_00040): bifunctional lysylphosphatidylglycerol flippase/synthetase MprF [K14205; EC 2.3.2.3]
  FJR70_03370: two-component system, NarL family, secretion system sensor histidine kinase SalK [K14988]
  FJR70_03365: two-component system, NarL family, secretion system response regulator SalR [K14989]
  FJR70_05860: HAMP domain-containing histidine kinase [K18940; EC 2.7.13.3]
  FJR70_12185: HAMP domain-containing histidine kinase [K20487; EC 2.7.13.3]
  FJR70_24375: low molecular weight phosphotyrosine protein phosphatase [K25307; EC 3.1.3.48]
